Valine, leucine and isoleucine biosynthesis in Carnobacterium sp. (strain 17-4)
Subsystem of Path2Models BMID000000140519, a genome-scale metabolic model of Carnobacterium sp. (strain 17-4). It holds 7 reactions and 3 genes.
The model assigns no subsystems; reactions are grouped by the KEGG pathway of their KEGG reaction, so a group may be only a fragment of its pathway. Arrows are two-way because the pipeline did not curate directions.

reaction | equation | compartment | EC | gene rule | PMID
L-Valine:pyruvate aminotransferase | 3-methyl-2-oxobutanoate + L-alanine zwitterion <=> L-valine zwitterion + pyruvate | intracellular | 2.6.1.66 | CAR_c19290 or CAR_c24450 | -
L-Valine:2-oxoglutarate aminotransferase | 3-methyl-2-oxobutanoate + L-glutamate <=> L-valine zwitterion + 2-oxoglutarate | intracellular | 2.6.1.42, 2.6.1.6 | CAR_c19290 or CAR_c24450 or MetaCyc_GHHT_2445_MONOMER | -
L-Isoleucine:2-oxoglutarate aminotransferase | 2-oxoglutarate + L-isoleucine zwitterion <=> (S)-3-methyl-2-oxovalerate + L-glutamate | intracellular | 2.6.1.42, 2.6.1.67 | CAR_c19290 or CAR_c24450 or MetaCyc_GHHT_2445_MONOMER | -
L-Isoleucine:NAD+ oxidoreductase(deaminating) | H2O + L-isoleucine zwitterion + NAD(+) <=> H(+) + NADH(2-) + NH4(+) + (S)-3-methyl-2-oxovalerate | intracellular | 1.4.1.9 | CAR_c19290 or CAR_c24450 | -
L-leucine:NAD+ oxidoreductase (deaminating) | H(+) + NADH(2-) + NH4(+) + 4-methyl-2-oxopentanoate <=> L-leucine zwitterion + H2O + NAD(+) | intracellular | 1.4.1.9 | CAR_c19290 or CAR_c24450 | -
L-Leucine:2-oxoglutarate aminotransferase | 4-methyl-2-oxopentanoate + L-glutamate <=> L-leucine zwitterion + 2-oxoglutarate | intracellular | 2.6.1.42, 2.6.1.6, 2.6.1.67 | CAR_c19290 or CAR_c24450 or MetaCyc_GHHT_2445_MONOMER | -
L-Valine:NAD+ oxidoreductase(deaminating) | H(+) + NADH(2-) + NH4(+) + 3-methyl-2-oxobutanoate <=> L-valine zwitterion + H2O + NAD(+) | intracellular | 1.4.1.23, 1.4.1.9 | CAR_c19290 or CAR_c24450 | -